Organism: Eubacterium maltosivorans. Proteins placed by automatic annotation (unreviewed entries).

Member: pyridoxal 5'-phosphate synthase (glutamine hydrolyzing) (EC 4.3.3.6). Genes: pdxS (CPZ25_013150, A0A4P9CBJ8)
  aldehydo-D-ribose 5-phosphate + D-glyceraldehyde 3-phosphate + L-glutamine = pyridoxal 5'-phosphate + L-glutamate + phosphate + 3 H2O + H(+) [RHEA:31507]
Member: pyridoxal 5'-phosphate synthase (glutamine hydrolyzing) (EC 4.3.3.6); glutaminase (EC 3.5.1.2). Genes: pdxT (CPZ25_013145, A0A4P9C9G9)
  aldehydo-D-ribose 5-phosphate + D-glyceraldehyde 3-phosphate + L-glutamine = pyridoxal 5'-phosphate + L-glutamate + phosphate + 3 H2O + H(+) [RHEA:31507]
  L-glutamine + H2O = L-glutamate + NH4(+) [RHEA:15889]

Pathway: pyridoxal 5'-phosphate biosynthesis (cofactor biosynthesis) in Eubacterium maltosivorans.
